AGORA2 Streptococcus sp 2 1 36FAA, a genome-scale metabolic model of Streptococcus sp 2 1 36FAA: subsystems with one or two reactions

Benzoate degradation
1. 4-oxalocrotonate tautomerase (2HMCOXT), EC 5.3.2.6
   2-Hydroxymuconate <=> 4-Oxalocrotonate  (cytosol)
   Genes: 469609.3.peg.660
2. 4-carboxymuconolactone decarboxylase (CMLDC), EC 4.1.1.44
   2-Carboxy-2,5-dihydro-5-oxofuran-2-acetate + H+ => 5-Oxo-4,5-dihydrofuran-2-acetate + CO2  (cytosol)
   Genes: 469609.3.peg.1023

Pentose and glucuronate interconversions
1. L-arabinitol:NADP oxidoreductase (ABTOXy), EC 1.1.1.21
   L-arabinitol + NADP+ <=> L-arabinose + H+ + NADPH  (cytosol)
   Genes: 469609.3.peg.558
2. L-ribulose-5-phosphate 3-epimerase (RB5PE), EC 5.1.3.22, 5.-.-.-
   L-Ribulose 5-phosphate <=> L-Xylulose 5-phosphate  (cytosol)
   Genes: 469609.3.208_38.peg

Fatty acid oxidation
1. Acetyl Coenzyme A Acp Transacylase (ACOATA), EC 2.3.1.38
   acyl carrier protein + Acetyl-CoA <=> Acetyl-ACP + CoA  (cytosol)
   Genes: 469609.3.peg.1641 and 469609.3.peg.1646
2. Malonyl Coenzyme A-Acp Transacylase (MCOATA), EC 2.3.1.85
   acyl carrier protein + Malonyl-CoA <=> CoA + Malonyl-[acyl-carrier protein]  (cytosol)
   Genes: 469609.3.peg.1643

Ubiquinone and other terpenoid-quinone biosynthesis
1. S-adenosylmethione:2-demthylmenaquinone methyltransferase (menaquinone 8) (AMMQT8r)
   2-Demethylmenaquinone 8 + S-Adenosyl-L-methionine <=> S-Adenosyl-L-homocysteine + H+ + Menaquinone 8  (cytosol)
   Genes: 469609.3.237.peg

Biotin metabolism
1. biotin-[acetyl-CoA-carboxylase] ligase, irreversible (BACCLi), EC 6.2.1.11, 6.3.4.9, 6.3.4.10, 6.3.4.11, 6.3.4.15
   Biotinyl-5-AMP + Diphosphate => ATP + Biotin + H+  (cytosol)
   Genes: 469609.3.peg.905
2. biotin-carboxyl-carrier-protein:carbon-dioxide ligase (ADP-forming) (BTNCLi)
   Holocarboxylase (biotin covalent bound to Lys residue of apoC) + ATP + Bicarbonate => ADP + Carboxybiotin-carboxyl-carrier protein + H+ + phosphate  (cytosol)
   Genes: 469609.3.peg.1638 and 469609.3.peg.1640 and 469609.3.peg.905

Heme synthesis
1. Coproporphyrinogen Oxidase (O2 Required) (CPPPGO), EC 1.3.3.3
   Coproporphyrinogen III + 2 H+ + O2 => 2 CO2 + 2 H2O + Protoporphyrinogen IX  (cytosol)
   Genes: 469609.3.peg.1291
2. Ferrochelatase, Cytosol (FCLTc)
   Fe2+ + Protoporphyrin => 2 H+ + Protoheme  (cytosol)
   Genes: 469609.3.peg.1272

Nucleotide sugar metabolism
1. Glucose-1-Phosphate Thymidylyltransferase (G1PTT), EC 2.7.7.24
   dTTP + D-Glucose 1-phosphate + H+ => dTDP-glucose(2-) + Diphosphate  (cytosol)
   Genes: 469609.3.peg.805
2. DTDPglucose 4, 6-Dehydratase (TDPGDH), EC 4.2.1.46
   dTDP-glucose(2-) => dTDP-4-dehydro-6-deoxy-alpha-D-glucose(2-) + H2O  (cytosol)
   Genes: 469609.3.peg.802

tRNA Charging
1. Glutamyl-tRNA synthetase (GLUTRS), EC 6.1.1.17
   ATP + L-glutamate + tRNA (Glu) => AMP + L-Glutamyl-tRNA(Glu) + Diphosphate  (cytosol)
   Genes: 469609.3.peg.187

Miscellaneous
1. Carboxylic Acid Dissociation (H2CO3D), EC 4.2.1.1
   CO2 + H2O <=> H+ + Bicarbonate  (cytosol)
   Genes: 469609.3.peg.186

Biosynthesis of siderophore group nonribosomal peptides
1. isochorismatase (ICHORT), EC 3.3.2.1
   H2O + Isochorismate => 2,3-Dihydro-2,3-dihydroxybenzoate + Pyruvate  (cytosol)
   Genes: 469609.3.peg.457

Oxidative phosphorylation
1. Inorganic Diphosphatase (PPA), EC 3.6.1.1
   H2O + Diphosphate => H+ + 2 phosphate  (cytosol)
   Genes: 469609.3.peg.1594

Plant polysaccharide degradation
1. raffinose hydrolyzing enzyme (RAFH), EC 3.2.1.26
   H2O + Raffinose => D-Fructose + Melibiose  (cytosol)
   Genes: 469609.3.peg.1263 or 469609.3.peg.1880 or 469609.3.peg.399

Lipoate metabolism
1. RE1944 (RE1944C), EC 2.3.1.65
   ATP + Lipoate <=> lipoyl-AMP(1-) + Diphosphate  (cytosol)
   Genes: 469609.3.peg.684

ROS detoxification
1. Superoxide Dismutase (SPODM), EC 1.15.1.1
   2 H+ + 2 superoxide => Hydrogen peroxide + O2  (cytosol)
   Genes: 469609.3.peg.1550
2. hydrogen peroxide reductase (thioredoxin) (THIORDXi), EC 1.11.1.7
   Hydrogen peroxide + Reduced thioredoxin => 2 H2O + Oxidized thioredoxin  (cytosol)
   Genes: 469609.3.peg.273 or 469609.3.peg.356

Lipopolysaccharide biosynthesis
1. dTDP-4-dehydrorhamnose reductase, reversible (TDPDRRr), EC 1.1.1.133
   dTDP-4-dehydro-6-deoxy-L-mannose(2-) + H+ + NADPH <=> dTDP-L-rhamnose + NADP+  (cytosol)
   Genes: 469609.3.peg.793

Others
1. Peptide-methionine thioredoxin-disulfide S-oxidoreductase (TRDOXOX)
   H2O + Peptide-L-methionine + Oxidized thioredoxin <=> Peptide-L-methionine (R)-S-oxide + Reduced thioredoxin  (cytosol)
   Genes: 469609.3.peg.289 or 469609.3.peg.641

Sulfur metabolism
1. Thioredoxin reductase (EC 1.8.1.9) (TRDRr)
   H+ + NADPH + Oxidized thioredoxin <=> NADP+ + Reduced thioredoxin  (cytosol)
   Genes: 469609.3.peg.1249 or 469609.3.peg.578